ABC transporters - Malacoplasma penetrans
KEGG pathway mpe02010
Organism: Malacoplasma penetrans (Prokaryotes > Bacteria > Mycoplasmatota > Malacoplasma)
Projected from a reference pathway through KEGG orthologs, so not all of it need apply to this organism.
Class: Environmental Information Processing > Membrane transport

## Interactions and regulation (reference wiring, genes placed by orthology)
- Orthophosphate is linked to the complex of MYPE9350 [pstB] + MYPE9360 [pstC] + MYPE9370 [pstS] (relation type not given).
- Orthophosphoric monoester is linked to the complex of MYPE6610 [phnC] + MYPE6600 [phnE] + MYPE6620 [phnD] (relation type not given).
- Spermidine/Putrescine is linked to the complex of MYPE8570 [potA] + MYPE8580 [potB] + MYPE8590 [potC] + MYPE8600 [potD]/MYPE8550 [potD] (relation type not given).
- Oligopeptide is linked to the complex of MYPE8750 [oppF] + MYPE8760 [oppD] + MYPE8770 [oppC] + MYPE8780 [oppB] (relation type not given).
- Adenosine/Inosine/Uridine is linked to the complex of MYPE5900 [bmpA] + MYPE5870 [nupC] + MYPE5890 [nupA] + MYPE5880 [nupB] (relation type not given).
- Biotin is linked to the complex of MYPE9750 [ecfT] + MYPE9770 [ecfA1] + MYPE9760 [ecfA2] (relation type not given).

## Genes
- MYPE8600: putative lipoprotein [K11069]
- MYPE8550: putative lipoprotein [K11069]
- MYPE8590: spermidine/putrescine transport system permease PotC [K11070]
- MYPE8580: spermidine/putrescine transport system permease PotB [K11071]
- MYPE8570: spermidine/putrescine transport ATP-binding protein PotA [K11072; EC 7.6.2.11]
- MYPE5900: putative lipoprotein [K07335]
- MYPE5880: sugar ABC transporter permease [K23535]
- MYPE5870: sugar ABC transporter permease [K23536]
- MYPE5890: sugar ABC transporter ATP-binding protein [K23537]
- MYPE9370: predicted phosphate binding protein PstS [K02040]
- MYPE9360: phosphate ABC transporter permease PstA [K02037, K02038]
- MYPE9350: phosphate ABC transporter permease PstB [K02036; EC 7.3.2.1]
- MYPE6620: high affinity transport system protein [K02044]
- MYPE6600: transport system permease [K02042]
- MYPE6610: ABC transporter ATP-binding protein [K02041; EC 7.3.2.2]
- MYPE8780: oligopeptide ABC transporter permease protein [K15581]
- MYPE8770: oligopeptide ABC transporter permease protein [K15582]
- MYPE8760: oligopeptide ABC transporter ATP-binding protein [K15583]
- MYPE8750: oligopeptide ABC transporter ATP-binding protein [K10823]
- MYPE9750: cobalt transport membrane protein [K16785]
- MYPE9770: cobalt transport ATP-binding protein [K16786; EC 7.-.-.-]
- MYPE9760: cobalt transport ATP-binding protein [K16787; EC 7.-.-.-]
- MYPE4090: ABC transporter ATP-binding protein [K18887]
- MYPE2470: ABC transporter ATP-binding protein [K18887]
- MYPE7540: ABC transporter ATP-binding protein [K18887]
- MYPE4100: ABC transporter ATP-binding protein [K18888]
- MYPE2480: ABC transporter ATP-binding protein [K18888]
- MYPE7530: ABC transporter ATP-binding protein [K18888]
